Monoterpenoid biosynthesis in Rickettsia honei RB
Subsystem of 1175313.3 (emmamglass/ProbioticsAndWomensHealth), a genome-scale metabolic model of Rickettsia honei RB. It holds 3 reactions and 1 gene.
The model file names no subsystems; reactions are grouped by the subsystem or pathway that their identifiers have in BiGG, VMH, KEGG or MetaCyc, so a group may be only a fragment of its pathway.

reaction | equation | compartment | EC | gene rule | PMID
rxn01786_c: (-)-Limonene,NADPH:oxygen oxidoreductase (6-hydroxylating) | Limonene + NADPH + O2 + H+ => (-)-trans-Carveol + H2O + NADP | cytosol | 1.14.13.48 | ag:AAC25032 | -
rxn19263_c: Carveol Dehydrogenase | NADP + (-)-trans-Carveol <=> Carvol + NADPH + H+ | cytosol | 1.1.1.243 | ag:AAC25032 | -
rxn01788_c: (-)-Limonene,NADPH:oxygen oxidoreductase (7-hydroxylating) | NADPH + O2 + H+ + Limonene => Perillyl alcohol + H2O + NADP | cytosol | 1.14.13.49 | ag:AAC25032 | -